Pentose phosphate pathway in Bradymonas sediminis

Class: Carbohydrate degradation. Proteins placed by automatic annotation (unreviewed entries).

Sub-pathway: D-glyceraldehyde 3-phosphate and beta-D-fructose 6-phosphate from D-ribose 5-phosphate and D-xylulose 5-phosphate (non-oxidative stage)
Step 2 of 3: transaldolase (EC 2.2.1.2). Genes: fsa (DN745_06780, A0A2Z4FK52)
  D-sedoheptulose 7-phosphate + D-glyceraldehyde 3-phosphate = D-erythrose 4-phosphate + beta-D-fructose 6-phosphate [RHEA:17053]

Sub-pathway: D-ribulose 5-phosphate from D-glucose 6-phosphate (oxidative stage)
Step 1 of 3: glucose-6-phosphate dehydrogenase (NADP(+)) (EC 1.1.1.49); glucose-6-phosphate dehydrogenase [NAD(P)(+)] (EC 1.1.1.363). Genes: zwf (DN745_05315, A0A2Z4FJD0)
  D-glucose 6-phosphate + NADP(+) = 6-phospho-D-glucono-1,5-lactone + NADPH + H(+) [RHEA:15841]
Step 2 of 3: 6-phosphogluconolactonase (EC 3.1.1.31). Genes: pgl (DN745_05320, A0A2Z4FIQ3)
  6-phospho-D-glucono-1,5-lactone + H2O = 6-phospho-D-gluconate + H(+) [RHEA:12556]
Step 3 of 3: phosphogluconate dehydrogenase (NADP(+)-dependent, decarboxylating) (EC 1.1.1.44). Genes: DN745_05310 (A0A2Z4FIE7)
  6-phospho-D-gluconate + NADP(+) = D-ribulose 5-phosphate + CO2 + NADPH [RHEA:10116]
